AGORA2 Coprococcus eutactus ERR1204040: Galactose metabolism
Organism: Coprococcus eutactus ERR1204040
5 reactions and 8 genes.

1. b-galactosidase (LACZ), EC 3.2.1.23
   H2O + Lactose => D-Galactose + D-glucose  (cytosol)
   Genes: ERR1204040.contigs.RAST.CDS.2162 or ERR1204040.contigs.RAST.CDS.244 or ERR1204040.contigs.RAST.CDS.17 or ERR1204040.contigs.RAST.CDS.702 or ERR1204040.contigs.RAST.CDS.765
   MetaNetX MNXR93705

2. Galactokinase (GALK), EC 2.7.1.6
   ATP + D-Galactose => ADP + D-galactopyranose 1-phosphate + H+  (cytosol)
   Genes: ERR1204040.contigs.RAST.CDS.833
   MetaNetX MNXR32659

3. Galactose-1-Phosphate Uridylyltransferase (GALT), EC 2.7.7.10, 2.7.7.64
   D-galactopyranose 1-phosphate + H+ + UTP <=> Diphosphate + UDP-D-galactose(2-)  (cytosol)
   Genes: ERR1204040.contigs.RAST.CDS.834
   Rhea 14212; KEGG R00502; MetaNetX MNXR100014

4. UDPglucose 4-Epimerase (UDPG4E), EC 5.1.3.2
   UDPglucose <=> UDP-D-galactose(2-)  (cytosol)
   Genes: ERR1204040.contigs.RAST.CDS.835
   KEGG R00291; MetaNetX MNXR105057

5. UDPglucose-Hexose-1-Phosphate Uridylyltransferase (UGLT), EC 2.7.7.12
   D-galactopyranose 1-phosphate + UDPglucose <=> D-Glucose 1-phosphate + UDP-D-galactose(2-)  (cytosol)
   KEGG R00955; MetaNetX MNXR105090